Riboflavin biosynthesis in Acinetobacter bohemicus

Class: Cofactor biosynthesis. Proteins placed by automatic annotation (unreviewed entries).

Sub-pathway: 2-hydroxy-3-oxobutyl phosphate from D-ribulose 5-phosphate
Step 1 of 1: 3,4-dihydroxy-2-butanone-4-phosphate synthase (EC 4.1.99.12). Genes: ribB (SAMN05444586_100873, A0A1I6SRT0), ribB (SAMN05444586_101031, A0A1I6T8V6)
  D-ribulose 5-phosphate = (2S)-2-hydroxy-3-oxobutyl phosphate + formate + H(+) [RHEA:18457]

Sub-pathway: 5-amino-6-(D-ribitylamino)uracil from GTP
Step 1 of 4: GTP cyclohydrolase II (EC 3.5.4.25). Genes: ribA (SAMN05444586_1006126, A0A1I6S6D4), ribA (SAMN05444586_105012, A0A1I6WC51)
  GTP + 4 H2O = 2,5-diamino-6-hydroxy-4-(5-phosphoribosylamino)-pyrimidine + formate + 2 phosphate + 3 H(+) [RHEA:23704]
Step 2 of 4: diaminohydroxyphosphoribosylaminopyrimidine deaminase (EC 3.5.4.26); 5-amino-6-(5-phosphoribosylamino)uracil reductase (EC 1.1.1.193). Genes: SAMN05444586_10199 (A0A1I6UWN8)
  2,5-diamino-6-hydroxy-4-(5-phosphoribosylamino)-pyrimidine + H2O + H(+) = 5-amino-6-(5-phospho-D-ribosylamino)uracil + NH4(+) [RHEA:21868]
  5-amino-6-(5-phospho-D-ribitylamino)uracil + NADP(+) = 5-amino-6-(5-phospho-D-ribosylamino)uracil + NADPH + H(+) [RHEA:17845]

Sub-pathway: riboflavin from 2-hydroxy-3-oxobutyl phosphate and 5-amino-6-(D-ribitylamino)uracil
Step 1 of 2: 6,7-dimethyl-8-ribityllumazine synthase (EC 2.5.1.78). Genes: ribH (SAMN05444586_101032, A0A1I6T8Y6)
  (2S)-2-hydroxy-3-oxobutyl phosphate + 5-amino-6-(D-ribitylamino)uracil = 6,7-dimethyl-8-(1-D-ribityl)lumazine + phosphate + 2 H2O + H(+) [RHEA:26152]
